Ubiquinone and other terpenoid-quinone biosynthesis - Gracilinema caldarium
KEGG pathway scd00130
Organism: Gracilinema caldarium (Prokaryotes > Bacteria > Spirochaetota > Gracilinema)
Genes are placed on KEGG's reference pathway by orthology. The organism may not use every step.
Class: Metabolism > Metabolism of cofactors and vitamins

Ubiquinone (UQ), also called coenzyme Q, and plastoquinone (PQ) are electron carriers in oxidative phosphorylation and photosynthesis, respectively. The quinoid nucleus of ubiquinone is derived from the shikimate pathway; 4-hydroxybenzoate is directly formed from chorismate in bacteria, while it can be formed from either chorismate or tyrosine in yeast. The following biosynthesis of terpenoid moiety involves reactions of prenylation, decarboxylation, and three hydroxylations alternating with three methylations. The order of these reactions are somewhat different between bacteria and yeast. Phylloquinone (vitamin K1), menaquinone (vitamin K2), and tocopherol (vitamin E) are fat-soluble vitamins. Phylloquinone is a compound present in all photosynthetic plants serving as a cofactor for photosystem I-mediated electron transport. Menaquinone is an obligatory component of the electron-transfer pathway in bacteria.

Reactions:
  1,4-Dihydroxy-2-naphthoate + all-trans-Polyprenyl diphosphate => Demethylmenaquinol. all-trans-Polyprenyl diphosphate + 1,4-Dihydroxy-2-naphthoate <=> Demethylmenaquinol + Diphosphate + CO2 (R10757, EC 2.5.1.74). Catalysed by 1,4-dihydroxy-2-naphthoate polyprenyltransferase: Spica_0553.
  Phylloquinone => Phylloquinol. Phylloquinone + NADH + H+ <=> Phylloquinol + NAD+ (R03816, EC 1.6.5.2). Catalysed by NAD(P)H dehydrogenase (quinone): Spica_0326.
  Menaquinone => Menaquinol. Menaquinone + H+ + NADH <=> Menaquinol + NAD+ (R02964, EC 1.6.5.2). Catalysed by NAD(P)H dehydrogenase (quinone): Spica_0326.
